# Purine metabolism - Boleophthalmus pectinirostris (great blue-spotted mudskipper)
KEGG pathway bpec00230
Organism: Boleophthalmus pectinirostris (great blue-spotted mudskipper) (Eukaryotes > Animals > Fishes > other Teleostei)
The steps and any description are KEGG's general ones. This genome's genes are matched to them by orthology.
Class: Metabolism > Nucleotide metabolism

[De novo purine biosynthesis, PRPP + glutamine => IMP (module M00048, complete in this genome)]
1) 5-Phospho-alpha-D-ribose 1-diphosphate + L-Glutamine => 5-Phosphoribosylamine. 5-Phosphoribosylamine + Diphosphate + L-Glutamate <=> L-Glutamine + 5-Phospho-alpha-D-ribose 1-diphosphate + H2O (R01072, EC 2.4.2.14). Catalysed by amidophosphoribosyltransferase: ppat (110154797).
2) 5-Phosphoribosylamine => 5'-Phosphoribosylglycinamide. ATP + 5-Phosphoribosylamine + Glycine <=> ADP + Orthophosphate + 5'-Phosphoribosylglycinamide (R04144, EC 6.3.4.13). Catalysed by phosphoribosylamine--glycine ligase / phosphoribosylglycinamide formyltransferase / phosphoribosylformylglycinamidine cyclo-ligase: gart (110153183).
3) 5'-Phosphoribosylglycinamide => 5'-Phosphoribosyl-N-formylglycinamide. 10-Formyltetrahydrofolate + 5'-Phosphoribosylglycinamide <=> Tetrahydrofolate + 5'-Phosphoribosyl-N-formylglycinamide (R04325, EC 2.1.2.2). Catalysed by phosphoribosylamine--glycine ligase / phosphoribosylglycinamide formyltransferase / phosphoribosylformylglycinamidine cyclo-ligase: gart.
4) 5'-Phosphoribosyl-N-formylglycinamide => 2-(Formamido)-N1-(5'-phosphoribosyl)acetamidine. ATP + 5'-Phosphoribosyl-N-formylglycinamide + L-Glutamine + H2O <=> ADP + Orthophosphate + 2-(Formamido)-N1-(5'-phosphoribosyl)acetamidine + L-Glutamate (R04463, EC 6.3.5.3). Catalysed by phosphoribosylformylglycinamidine synthase: pfas (110154778).
5) 2-(Formamido)-N1-(5'-phosphoribosyl)acetamidine => Aminoimidazole ribotide. ATP + 2-(Formamido)-N1-(5'-phosphoribosyl)acetamidine <=> ADP + Orthophosphate + Aminoimidazole ribotide (R04208, EC 6.3.3.1). Catalysed by phosphoribosylamine--glycine ligase / phosphoribosylglycinamide formyltransferase / phosphoribosylformylglycinamidine cyclo-ligase: gart.
6) Aminoimidazole ribotide => 5-Carboxyamino-1-(5-phospho-D-ribosyl)imidazole. Reaction R07404. No gene is listed for this step.
7) 5-Carboxyamino-1-(5-phospho-D-ribosyl)imidazole <=> 1-(5-Phospho-D-ribosyl)-5-amino-4-imidazolecarboxylate. Reaction R07405. No gene is listed for this step.
  Alternative to steps 6-7: Aminoimidazole ribotide <=> 1-(5-Phospho-D-ribosyl)-5-amino-4-imidazolecarboxylate. 1-(5-Phospho-D-ribosyl)-5-amino-4-imidazolecarboxylate <=> Aminoimidazole ribotide + CO2 (R04209, EC 4.1.1.21). Catalysed by phosphoribosylaminoimidazole carboxylase / phosphoribosylaminoimidazole-succinocarboxamide synthase: paics (110154796).
8) 1-(5-Phospho-D-ribosyl)-5-amino-4-imidazolecarboxylate <=> 1-(5'-Phosphoribosyl)-5-amino-4-(N-succinocarboxamide)-imidazole. ATP + 1-(5-Phospho-D-ribosyl)-5-amino-4-imidazolecarboxylate + L-Aspartate <=> ADP + Orthophosphate + 1-(5'-Phosphoribosyl)-5-amino-4-(N-succinocarboxamide)-imidazole (R04591, EC 6.3.2.6). Catalysed by phosphoribosylaminoimidazole carboxylase / phosphoribosylaminoimidazole-succinocarboxamide synthase: paics.
9) 1-(5'-Phosphoribosyl)-5-amino-4-(N-succinocarboxamide)-imidazole <=> 1-(5'-Phosphoribosyl)-5-amino-4-imidazolecarboxamide. 1-(5'-Phosphoribosyl)-5-amino-4-(N-succinocarboxamide)-imidazole <=> Fumarate + 1-(5'-Phosphoribosyl)-5-amino-4-imidazolecarboxamide (R04559, EC 4.3.2.2). Catalysed by adenylosuccinate lyase: adsl (110162337).
10) 1-(5'-Phosphoribosyl)-5-amino-4-imidazolecarboxamide => 1-(5'-Phosphoribosyl)-5-formamido-4-imidazolecarboxamide. 10-Formyltetrahydrofolate + 1-(5'-Phosphoribosyl)-5-amino-4-imidazolecarboxamide <=> Tetrahydrofolate + 1-(5'-Phosphoribosyl)-5-formamido-4-imidazolecarboxamide (R04560, EC 2.1.2.3). Catalysed by phosphoribosylaminoimidazolecarboxamide formyltransferase / IMP cyclohydrolase: atic (110172910).
11) 1-(5'-Phosphoribosyl)-5-formamido-4-imidazolecarboxamide <=> IMP. IMP + H2O <=> 1-(5'-Phosphoribosyl)-5-formamido-4-imidazolecarboxamide (R01127, EC 3.5.4.10). Catalysed by phosphoribosylaminoimidazolecarboxamide formyltransferase / IMP cyclohydrolase: atic.

[Adenine ribonucleotide degradation, AMP => Urate (module M00958, complete in this genome)]
1) AMP => IMP. AMP + H2O <=> IMP + Ammonia (R00181, EC 3.5.4.6). Catalysed by AMP deaminase: ampd3b (110160340), 110164109, ampd2b (110164687), ampd1 (110157990), 110168697.
2) IMP => Inosine. IMP + H2O <=> Inosine + Orthophosphate (R01126, EC 3.1.3.5). Catalysed by 5'-nucleotidase: nt5c2a (110157282), 110163787, nt5c1aa (110167519), 110155393, 110174141, nt5m (110173694), nt5c2b (110175735), 110162760; 5'-nucleotidase: nt5e (110166738).
3) From the substrate of step 1: AMP => Adenosine. AMP + H2O <=> Adenosine + Orthophosphate (R00183, EC 3.1.3.5). Catalysed by 5'-nucleotidase: nt5c2a, 110163787, nt5c1aa, 110155393, 110174141, nt5m, nt5c2b, 110162760; 5'-nucleotidase: nt5e.
4) Adenosine => Inosine. Adenosine + H2O <=> Inosine + Ammonia (R01560, EC 3.5.4.4). Catalysed by adenosine deaminase: ada (110154007); purine-nucleoside/S-methyl-5'-thioadenosine phosphorylase / adenosine deaminase: lacc1 (110170669); adenosine deaminase CECR1: ada2a (110169384), ada2b (110161473).
5) Inosine <=> Hypoxanthine. Inosine + Orthophosphate <=> Hypoxanthine + alpha-D-Ribose 1-phosphate (R01863, EC 2.4.2.1). Catalysed by purine-nucleoside phosphorylase: pnp6 (110169502), 110171935, pnp5a (110170756), 110154502; purine-nucleoside/S-methyl-5'-thioadenosine phosphorylase / adenosine deaminase: lacc1.
6) Hypoxanthine => Xanthine. Hypoxanthine + NAD+ + H2O <=> Xanthine + NADH + H+ (R01768, EC 1.17.1.4). Catalysed by xanthine dehydrogenase/oxidase: xdh (110166494). Alternatively: Hypoxanthine + Oxygen + H2O <=> Xanthine + Hydrogen peroxide (R01769, EC 1.17.3.2). Catalysed by xanthine dehydrogenase/oxidase: xdh.
7) Xanthine => Urate. Xanthine + NAD+ + H2O <=> Urate + NADH + H+ (R02103, EC 1.17.1.4). Catalysed by xanthine dehydrogenase/oxidase: xdh. Alternatively: Xanthine + H2O + Oxygen <=> Urate + Hydrogen peroxide (R02107, EC 1.17.3.2). Catalysed by xanthine dehydrogenase/oxidase: xdh.

[Purine degradation, xanthine => urea (module M00546, complete in this genome)]
1) Xanthine => Urate. Reaction R02103 (xdh), as in step 7 of module M00958. Alternatively: Reaction R02107 (xdh), as in step 7 of module M00958.
2) Urate => 5-Hydroxyisourate. Urate + Oxygen + H2O <=> 5-Hydroxyisourate + Hydrogen peroxide (R02106, EC 1.7.3.3). Catalysed by urate oxidase: uox (110160092).
3) 5-Hydroxyisourate => 5-Hydroxy-2-oxo-4-ureido-2,5-dihydro-1H-imidazole-5-carboxylate. 5-Hydroxyisourate + H2O <=> 5-Hydroxy-2-oxo-4-ureido-2,5-dihydro-1H-imidazole-5-carboxylate (R06601, EC 3.5.2.17). Catalysed by 5-hydroxyisourate hydrolase: urahb (110166856), uraha (110175245).
4) 5-Hydroxy-2-oxo-4-ureido-2,5-dihydro-1H-imidazole-5-carboxylate => (S)-Allantoin. 5-Hydroxy-2-oxo-4-ureido-2,5-dihydro-1H-imidazole-5-carboxylate <=> (S)-Allantoin + CO2 (R06604, EC 4.1.1.97). Catalysed by 2-oxo-4-hydroxy-4-carboxy-5-ureidoimidazoline decarboxylase: urad (110161039).
5) (S)-Allantoin <=> Allantoate. (S)-Allantoin + H2O <=> Allantoate (R02425, EC 3.5.2.5). Catalysed by allantoinase: zgc:103559 (110154704).
6) Allantoate <=> Urea. Allantoate + H2O <=> (S)-Ureidoglycolate + Urea (R02422, EC 3.5.3.4). Catalysed by allantoicase: allc (110172598).

[Adenine ribonucleotide biosynthesis, IMP => ADP,ATP (module M00049, complete in this genome)]
1) IMP => N6-(1,2-Dicarboxyethyl)-AMP. GTP + IMP + L-Aspartate <=> GDP + Orthophosphate + N6-(1,2-Dicarboxyethyl)-AMP (R01135, EC 6.3.4.4). Catalysed by adenylosuccinate synthase: adss2l (110165073), adss2 (110157277), adss1 (110155511).
2) N6-(1,2-Dicarboxyethyl)-AMP => AMP. N6-(1,2-Dicarboxyethyl)-AMP <=> Fumarate + AMP (R01083, EC 4.3.2.2). Catalysed by adenylosuccinate lyase: adsl.
3) AMP <=> ADP. ATP + AMP <=> 2 ADP (R00127, EC 2.7.4.3). Catalysed by adenylate kinase: 110175036, ak1 (110160568), ak2 (110172177), ak5 (110174899), 110155418, 110161155, 110156746, ak7b (110165477), ak4 (110167980); adenylate kinase: ak6 (110172487); adenylate/nucleoside-diphosphate kinase: ak9 (110155901). Alternatively: Nucleoside triphosphate + AMP <=> NDP + ADP (R00333, EC 2.7.4.10). Catalysed by nucleoside-triphosphate--adenylate kinase: ak3 (110174129).
4) ADP <=> ATP. ATP + NDP <=> ADP + Nucleoside triphosphate (R00331, EC 2.7.4.6). Catalysed by nucleoside-diphosphate kinase: 110175087, nme6 (110155612), nme7 (110154799), nme3 (110158213), nme4 (110158228), 110163204; adenylate/nucleoside-diphosphate kinase: ak9.

[Guanine ribonucleotide biosynthesis, IMP => GDP,GTP (module M00050, complete in this genome)]
1) IMP => Xanthosine 5'-phosphate. IMP + NAD+ + H2O <=> Xanthosine 5'-phosphate + NADH + H+ (R01130, EC 1.1.1.205). Catalysed by IMP dehydrogenase: impdh1a (110166814), impdh2 (110156023), impdh1b (110161502).
2) Xanthosine 5'-phosphate => GMP. ATP + Xanthosine 5'-phosphate + Ammonia <=> AMP + Diphosphate + GMP (R01230, EC 6.3.5.2). Catalysed by GMP synthase (glutamine-hydrolysing): gmps (110171877). Alternatively: ATP + Xanthosine 5'-phosphate + L-Glutamine + H2O <=> AMP + Diphosphate + GMP + L-Glutamate (R01231, EC 6.3.5.2). Catalysed by GMP synthase (glutamine-hydrolysing): gmps.
3) GMP <=> GDP. ATP + GMP <=> ADP + GDP (R00332, EC 2.7.4.8). Catalysed by guanylate kinase: guk1b (110160043), guk1a (110157246).
4) GDP <=> GTP. ATP + GDP <=> ADP + GTP (R00330, EC 2.7.4.6). Catalysed by nucleoside-diphosphate kinase: 110175087, nme6, nme7, nme3, nme4, 110163204; adenylate/nucleoside-diphosphate kinase: ak9.

[Guanine ribonucleotide degradation, GMP => Urate (module M00959, complete in this genome)]
1) GMP => Guanosine. GMP + H2O <=> Guanosine + Orthophosphate (R01227, EC 3.1.3.5). Catalysed by 5'-nucleotidase: nt5c2a, 110163787, nt5c1aa, 110155393, 110174141, nt5m, nt5c2b, 110162760; 5'-nucleotidase: nt5e.
2) Guanosine <=> Guanine. Guanosine + Orthophosphate <=> Guanine + alpha-D-Ribose 1-phosphate (R02147, EC 2.4.2.1). Catalysed by purine-nucleoside phosphorylase: pnp6, 110171935, pnp5a, 110154502; purine-nucleoside/S-methyl-5'-thioadenosine phosphorylase / adenosine deaminase: lacc1.
3) Guanine => Xanthine. Guanine + H2O <=> Xanthine + Ammonia (R01676, EC 3.5.4.3). Catalysed by guanine deaminase: gda (110169864).
4) Xanthine => Urate. Reaction R02103 (xdh), as in step 7 of module M00958. Alternatively: Reaction R02107 (xdh), as in step 7 of module M00958.

[Deoxyribonucleotide biosynthesis, ADP/GDP/CDP/UDP => dATP/dGTP/dCTP/dUTP (module M00053, complete in this genome)]
1) ADP => dADP. dADP + Thioredoxin disulfide + H2O <=> Thioredoxin + ADP (R02017, EC 1.17.4.1). Catalysed by ribonucleoside-diphosphate reductase subunit M1: 110168084, 110163552; ribonucleoside-diphosphate reductase subunit M2: 110163838, rrm2b (110167389).
2) dADP <=> dATP. ATP + dADP <=> ADP + dATP (R01137, EC 2.7.4.6). Catalysed by nucleoside-diphosphate kinase: 110175087, nme6, nme7, nme3, nme4, 110163204; adenylate/nucleoside-diphosphate kinase: ak9.
3) New starting compound: GDP => dGDP. dGDP + Thioredoxin disulfide + H2O <=> GDP + Thioredoxin (R02019, EC 1.17.4.1). Catalysed by ribonucleoside-diphosphate reductase subunit M1: 110168084, 110163552; ribonucleoside-diphosphate reductase subunit M2: 110163838, rrm2b.
4) dGDP <=> dGTP. ATP + dGDP <=> ADP + dGTP (R01857, EC 2.7.4.6). Catalysed by nucleoside-diphosphate kinase: 110175087, nme6, nme7, nme3, nme4, 110163204; adenylate/nucleoside-diphosphate kinase: ak9.
5) New starting compound: CDP => dCDP. dCDP + Thioredoxin disulfide + H2O <=> Thioredoxin + CDP (R02024, EC 1.17.4.1). Catalysed by ribonucleoside-diphosphate reductase subunit M1: 110168084, 110163552; ribonucleoside-diphosphate reductase subunit M2: 110163838, rrm2b.
6) dCDP => dCTP. ATP + dCDP <=> ADP + dCTP (R02326, EC 2.7.4.6). Catalysed by nucleoside-diphosphate kinase: 110175087, nme6, nme7, nme3, nme4, 110163204; adenylate/nucleoside-diphosphate kinase: ak9.
7) New starting compound: UDP => dUDP. dUDP + Thioredoxin disulfide + H2O <=> Thioredoxin + UDP (R02018, EC 1.17.4.1). Catalysed by ribonucleoside-diphosphate reductase subunit M1: 110168084, 110163552; ribonucleoside-diphosphate reductase subunit M2: 110163838, rrm2b.
8) dUDP => dUTP. ATP + dUDP <=> ADP + dUTP (R02331, EC 2.7.4.6). Catalysed by nucleoside-diphosphate kinase: 110175087, nme6, nme7, nme3, nme4, 110163204; adenylate/nucleoside-diphosphate kinase: ak9.

[Further reactions]
  D-Ribose 5-phosphate => 5-Phospho-alpha-D-ribose 1-diphosphate. ATP + D-Ribose 5-phosphate <=> AMP + 5-Phospho-alpha-D-ribose 1-diphosphate (R01049, EC 2.7.6.1). Catalysed by ribose-phosphate pyrophosphokinase: prps2 (110153182), prps1b (110162847).
  1-(5'-Phosphoribosyl)-5-amino-4-imidazolecarboxamide <=> 5-Amino-4-imidazolecarboxyamide. 1-(5'-Phosphoribosyl)-5-amino-4-imidazolecarboxamide + Diphosphate <=> 5-Amino-4-imidazolecarboxyamide + 5-Phospho-alpha-D-ribose 1-diphosphate (R04378, EC 2.4.2.7). Catalysed by adenine phosphoribosyltransferase: aprt (110157207).
  Hypoxanthine => IMP. IMP + Diphosphate <=> Hypoxanthine + 5-Phospho-alpha-D-ribose 1-diphosphate (R01132, EC 2.4.2.8). Catalysed by hypoxanthine phosphoribosyltransferase: hprt1 (110153916), hprt1l (110166833).
  Adenine <=> Deoxyadenosine. Deoxyadenosine + Orthophosphate <=> Adenine + 2-Deoxy-D-ribose 1-phosphate (R02557, EC 2.4.2.1). Catalysed by purine-nucleoside phosphorylase: pnp6, 110171935, pnp5a, 110154502.
  Deoxyadenosine => dAMP. ATP + Deoxyadenosine <=> ADP + dAMP (R02089, EC 2.7.1.76). Catalysed by deoxycitidine/deoxyadenosine/deoxyguanosine kinase: dck (110157441), 110175010.
  dAMP <=> dADP. ATP + dAMP <=> ADP + dADP (R01547, EC 2.7.4.3). Catalysed by adenylate kinase: 110175036, ak1, ak2, ak5, 110155418, 110161155, 110156746, ak7b, ak4; adenylate kinase: ak6; adenylate/nucleoside-diphosphate kinase: ak9.
  dAMP <=> Deoxyadenosine. dAMP + H2O <=> Deoxyadenosine + Orthophosphate (R02088, EC 3.1.3.5, 3.1.3.89). Catalysed by 5'-nucleotidase: nt5c2a, 110163787, nt5c1aa, 110155393, 110174141, nt5m, nt5c2b, 110162760; 5'-deoxynucleotidase: hddc2 (110153406); 5'-nucleotidase: nt5e.
  Deoxyadenosine => Deoxyinosine. Deoxyadenosine + H2O <=> Deoxyinosine + Ammonia (R02556, EC 3.5.4.4). Catalysed by adenosine deaminase: ada; adenosine deaminase CECR1: ada2a, ada2b.
  Deoxyinosine <=> Hypoxanthine. Deoxyinosine + Orthophosphate <=> Hypoxanthine + 2-Deoxy-D-ribose 1-phosphate (R02748, EC 2.4.2.1). Catalysed by purine-nucleoside phosphorylase: pnp6, 110171935, pnp5a, 110154502.
  Adenine => 8-Hydroxyadenine. Adenine + NAD+ + H2O <=> 8-Hydroxyadenine + NADH + H+ (R12987, EC 1.17.1.4). Catalysed by xanthine dehydrogenase/oxidase: xdh.
  8-Hydroxyadenine => 2,8-Dihydroxyadenine. 8-Hydroxyadenine + NAD+ + H2O <=> 2,8-Dihydroxyadenine + NADH + H+ (R12988, EC 1.17.1.4). Catalysed by xanthine dehydrogenase/oxidase: xdh.
  8-Hydroxyadenine => 2,8-Dihydroxyadenine. 8-Hydroxyadenine + H2O + Oxygen <=> 2,8-Dihydroxyadenine + Hydrogen peroxide (R12990, EC 1.17.3.2). Catalysed by xanthine dehydrogenase/oxidase: xdh.
  Adenine => 8-Hydroxyadenine. Adenine + H2O + Oxygen <=> 8-Hydroxyadenine + Hydrogen peroxide (R12989, EC 1.17.3.2). Catalysed by xanthine dehydrogenase/oxidase: xdh.
  AMP <=> Adenine. AMP + Diphosphate <=> Adenine + 5-Phospho-alpha-D-ribose 1-diphosphate (R00190, EC 2.4.2.7). Catalysed by adenine phosphoribosyltransferase: aprt.
  Adenosine <=> AMP. ATP + Adenosine <=> ADP + AMP (R00185, EC 2.7.1.20). Catalysed by adenosine kinase: 110164417, adka (110157186), 110160421.
  Adenosine <=> Adenine. Adenosine + Orthophosphate <=> Adenine + alpha-D-Ribose 1-phosphate (R01561, EC 2.4.2.1). Catalysed by purine-nucleoside phosphorylase: pnp6, 110171935, pnp5a, 110154502; purine-nucleoside/S-methyl-5'-thioadenosine phosphorylase / adenosine deaminase: lacc1.
  Xanthine => Xanthosine 5'-phosphate. Xanthosine 5'-phosphate + Diphosphate <=> Xanthine + 5-Phospho-alpha-D-ribose 1-diphosphate (R02142, EC 2.4.2.8). Catalysed by hypoxanthine phosphoribosyltransferase: hprt1, hprt1l.
  Xanthosine 5'-phosphate => Xanthosine. Xanthosine 5'-phosphate + H2O <=> Xanthosine + Orthophosphate (R02719, EC 3.1.3.5). Catalysed by 5'-nucleotidase: nt5c2a, 110163787, nt5c1aa, 110155393, 110174141, nt5m, nt5c2b, 110162760; 5'-nucleotidase: nt5e.
  Xanthosine <=> Xanthine. Xanthosine + Orthophosphate <=> Xanthine + alpha-D-Ribose 1-phosphate (R02297, EC 2.4.2.1). Catalysed by purine-nucleoside phosphorylase: pnp6, 110171935, pnp5a, 110154502.
  ADP => AMP. ADP + H2O <=> AMP + Orthophosphate (R00122, EC 3.6.1.5). Catalysed by apyrase: entpd1 (110174579), entpd3 (110171693).
  P1,P4-Bis(5'-adenosyl)tetraphosphate => ATP. P1,P4-Bis(5'-adenosyl)tetraphosphate + H2O <=> ATP + AMP (R00184, EC 3.6.1.17). Catalysed by bis(5'-nucleosidyl)-tetraphosphatase: nudt2 (110166722).
  ATP => ADP. ATP + H2O <=> ADP + Orthophosphate (R00086, EC 3.6.1.15, 3.6.1.5, 3.6.1.-). Catalysed by adenosinetriphosphatase: 110154658, entpd2 (110163994); apyrase: entpd1, entpd3; nucleoside-triphosphatase: ntpcr (110157223).
  ATP => AMP. ATP + H2O <=> AMP + Diphosphate (R00087, EC 3.6.1.9). Catalysed by ectonucleotide pyrophosphatase/phosphodiesterase family member 1/3: 110156490, enpp1 (110159103).
  ATP => 3',5'-Cyclic AMP. ATP <=> 3',5'-Cyclic AMP + Diphosphate (R00089, EC 4.6.1.1). Catalysed by adenylate cyclase 1: 110172262, adcy1 (110159474); adenylate cyclase 2: adcy2b (110167228), adcy2a (110171614); adenylate cyclase 3: adcy3a (110159121); adenylate cyclase 4: 110158296; adenylate cyclase 5: adcy5 (110156638); adenylate cyclase 6: adcy6b (110164822), adcy6 (110164760); adenylate cyclase 7: adcy7 (110175272); adenylate cyclase 8: si:dkey-206f10.1 (110155800), adcy8 (110165875); adenylate cyclase 9: 110166178, adcy9 (110168281).
  3',5'-Cyclic AMP => AMP. 3',5'-Cyclic AMP + H2O <=> AMP (R00191, EC 3.1.4.17, 3.1.4.53). Catalysed by cAMP-specific phosphodiesterase 4: 110157770, 110167870, pde4d (110167013), pde4ba (110167990), 110174801, 110173555, 110173561, pde4a (110166381); cGMP-inhibited 3',5'-cyclic phosphodiesterase B: pde3b (110172817); dual 3',5'-cyclic-AMP and -GMP phosphodiesterase 11: pde11a (110166551), pde11al (110171506); calcium/calmodulin-dependent 3',5'-cyclic nucleotide phosphodiesterase: pde1b (110171189), pde1ca (110174642), pde1cb (110164148), pde1a (110164062); cGMP-dependent 3',5'-cyclic phosphodiesterase: pde2a (110174245); high affinity cAMP-specific 3',5'-cyclic phosphodiesterase 7: pde7b (110153971), pde7a (110160982); high affinity cAMP-specific and IBMX-insensitive 3',5'-cyclic phosphodiesterase 8: pde8b (110157449), pde8a (110172831); cAMP and cAMP-inhibited cGMP 3',5'-cyclic phosphodiesterase 10: pde10a (110157027); cGMP-inhibited 3',5'-cyclic phosphodiesterase A: 110169444, 110174433.
  GMP => IMP. IMP + Ammonia + NADP+ <=> GMP + NADPH + H+ (R01134, EC 1.7.1.7). Catalysed by GMP reductase: gmpr2 (110172010), gmpr (110167411).
  Guanine => GMP. GMP + Diphosphate <=> Guanine + 5-Phospho-alpha-D-ribose 1-diphosphate (R01229, EC 2.4.2.8). Catalysed by hypoxanthine phosphoribosyltransferase: hprt1, hprt1l.
  GDP => GMP. GDP + H2O <=> GMP + Orthophosphate (R00328, EC 3.6.1.5, 3.6.1.6). Catalysed by apyrase: entpd1, entpd3; ectonucleoside triphosphate diphosphohydrolase 5/6: 110168259, entpd5a (110155498), entpd6 (110166507); soluble calcium-activated nucleotidase 1: cant1a (110168045), cant1b (110165198), 110168394; ectonucleoside triphosphate diphosphohydrolase 4: entpd4 (110169856).
  dGTP => dGMP. dGTP + H2O <=> dGMP + Diphosphate (R01855, EC 3.6.1.-). Catalysed by XTP/dITP diphosphohydrolase: itpa (110154866).
  dGMP <=> Deoxyguanosine. dGMP + H2O <=> Deoxyguanosine + Orthophosphate (R01968, EC 3.1.3.5, 3.1.3.89). Catalysed by 5'-nucleotidase: nt5c2a, 110163787, nt5c1aa, 110155393, 110174141, nt5m, nt5c2b, 110162760; 5'-deoxynucleotidase: hddc2; 5'-nucleotidase: nt5e.
  Deoxyguanosine <=> dGMP. ATP + Deoxyguanosine <=> ADP + dGMP (R01967, EC 2.7.1.113). Catalysed by deoxycitidine/deoxyadenosine/deoxyguanosine kinase: dck, 110175010; deoxyguanosine kinase: dguok (110172458).
  dGMP <=> dGDP. ATP + dGMP <=> ADP + dGDP (R02090, EC 2.7.4.8). Catalysed by guanylate kinase: guk1b, guk1a.
  N6-Succino-2-amino-2'-deoxyadenylate => dZMP. N6-Succino-2-amino-2'-deoxyadenylate <=> dZMP + Fumarate (R12851, EC 4.3.2.2). Catalysed by adenylosuccinate lyase: adsl.
  dZMP => dZDP. dZMP + ATP <=> dZDP + ADP (R12852, EC 2.7.4.8). Catalysed by guanylate kinase: guk1b, guk1a.
  dZDP => dZTP. dZDP + ATP <=> dZTP + ADP (R12853, EC 2.7.4.6). Catalysed by nucleoside-diphosphate kinase: 110175087, nme6, nme7, nme3, nme4, 110163204.
  Deoxyguanosine <=> Guanine. Deoxyguanosine + Orthophosphate <=> Guanine + 2-Deoxy-D-ribose 1-phosphate (R01969, EC 2.4.2.1). Catalysed by purine-nucleoside phosphorylase: pnp6, 110171935, pnp5a, 110154502.
  GTP => GDP. GTP + H2O <=> GDP + Orthophosphate (R00335, EC 3.6.1.5). Catalysed by apyrase: entpd1, entpd3.
  GTP => GMP. GTP + H2O <=> GMP + Diphosphate (R00426, EC 3.6.1.9). Catalysed by ectonucleotide pyrophosphatase/phosphodiesterase family member 1/3: 110156490, enpp1.
  Guanosine 3'-diphosphate 5'-triphosphate <=> Guanosine 3',5'-bis(diphosphate). Guanosine 3'-diphosphate 5'-triphosphate + H2O <=> Guanosine 3',5'-bis(diphosphate) + Orthophosphate (R03409, EC 3.6.1.11). Catalysed by exopolyphosphatase: prune (110172354).
  Guanosine 3',5'-bis(diphosphate) <=> GDP. Guanosine 3',5'-bis(diphosphate) + H2O <=> GDP + Diphosphate (R00336, EC 3.1.7.2). Catalysed by guanosine-3',5'-bis(diphosphate) 3'-pyrophosphohydrolase: hddc3 (110170847).
  GTP => 3',5'-Cyclic GMP. GTP <=> 3',5'-Cyclic GMP + Diphosphate (R00434, EC 4.6.1.1, 4.6.1.2). Catalysed by guanylate cyclase, other: 110157638, 110162663; adenylate cyclase 1: 110172262, adcy1; adenylate cyclase 2: adcy2b, adcy2a; adenylate cyclase 3: adcy3a; adenylate cyclase 4: 110158296; adenylate cyclase 5: adcy5; adenylate cyclase 6: adcy6b, adcy6; adenylate cyclase 7: adcy7; adenylate cyclase 8: si:dkey-206f10.1, adcy8; adenylate cyclase 9: 110166178, adcy9; guanylate cyclase soluble subunit alpha: gucy1a2 (110174338), gucy1a1 (110165413); guanylate cyclase soluble subunit beta: 110175639, gucy1b1 (110165269); heat-stable enterotoxin receptor: gucy2ca (110162279), gucy2cb (110159629); guanylate cyclase 2D/E: gucy2d (110158461), 110174563; guanylate cyclase 2F: gc2 (110153849), gucy2f (110161959); atrial natriuretic peptide receptor 1: npr1 (110157880); atrial natriuretic peptide receptor 2: npr2 (110170490), 110160033, 110170298; guanylate cyclase 2G: gucy2g (110154347).
  3',5'-Cyclic GMP => GMP. 3',5'-Cyclic GMP + H2O <=> GMP (R01234, EC 3.1.4.17, 3.1.4.35). Catalysed by cGMP-inhibited 3',5'-cyclic phosphodiesterase B: pde3b; dual 3',5'-cyclic-AMP and -GMP phosphodiesterase 11: pde11a, pde11al; calcium/calmodulin-dependent 3',5'-cyclic nucleotide phosphodiesterase: pde1b, pde1ca, pde1cb, pde1a; rod cGMP-specific 3',5'-cyclic phosphodiesterase subunit beta: pde6b (110174171); cone cGMP-specific 3',5'-cyclic phosphodiesterase subunit alpha': pde6c (110171020), 110159150; retinal rod rhodopsin-sensitive cGMP 3',5'-cyclic phosphodiesterase subunit delta: pde6d (110162833); retinal rod rhodopsin-sensitive cGMP 3',5'-cyclic phosphodiesterase subunit gamma: pde6ga (110169493), pde6gb (110160427); retinal cone rhodopsin-sensitive cGMP 3',5'-cyclic phosphodiesterase subunit gamma: 110173399, 110172661, 110173431, 110162419; high affinity cGMP-specific 3',5'-cyclic phosphodiesterase 9: pde9aa (110175136), si:dkey-219c10.4 (110163932), pde9ac (110154079), 110164032; cGMP-specific 3',5'-cyclic phosphodiesterase: 110158737; cGMP-dependent 3',5'-cyclic phosphodiesterase: pde2a; cAMP and cAMP-inhibited cGMP 3',5'-cyclic phosphodiesterase 10: pde10a; cGMP-inhibited 3',5'-cyclic phosphodiesterase A: 110169444, 110174433.
  GTP => P1,P4-Bis(5'-guanosyl) tetraphosphate. P1,P4-Bis(5'-guanosyl) tetraphosphate + H2O <=> GTP + GMP (R01232, EC 3.6.1.17). Catalysed by bis(5'-nucleosidyl)-tetraphosphatase: nudt2.
  P1,P3-Bis(5'-adenosyl) triphosphate => ADP. P1,P3-Bis(5'-adenosyl) triphosphate + H2O <=> ADP + AMP (R00187, EC 3.6.1.29). Catalysed by bis(5'-adenosyl)-triphosphatase: fhit (110154442); ectonucleotide pyrophosphatase/phosphodiesterase family member 4: enpp4 (110153238).
  ITP => IDP. ITP + H2O <=> IDP + Orthophosphate (R00719, EC 3.6.1.5). Catalysed by apyrase: entpd1, entpd3.
  IDP <=> ITP. ATP + IDP <=> ADP + ITP (R00722, EC 2.7.4.6). Catalysed by nucleoside-diphosphate kinase: 110175087, nme6, nme7, nme3, nme4, 110163204; adenylate/nucleoside-diphosphate kinase: ak9.
  ITP => IMP. ITP + H2O <=> IMP + Diphosphate (R00720, EC 3.6.1.66). Catalysed by XTP/dITP diphosphohydrolase: itpa.
  IDP => IMP. IDP + H2O <=> IMP + Orthophosphate (R00961, EC 3.6.1.5, 3.6.1.6, 3.6.1.64). Catalysed by apyrase: entpd1, entpd3; ectonucleoside triphosphate diphosphohydrolase 5/6: 110168259, entpd5a, entpd6; soluble calcium-activated nucleotidase 1: cant1a, cant1b, 110168394; ectonucleoside triphosphate diphosphohydrolase 4: entpd4; U8 snoRNA-decapping enzyme: zgc:103759 (110158096).
  ADP-ribose => D-Ribose 5-phosphate. ADP-ribose + H2O <=> AMP + D-Ribose 5-phosphate (R01054, EC 3.6.1.13, 3.6.1.53). Catalysed by manganese-dependent ADP-ribose/CDP-alcohol diphosphatase: adprm (110154055); ADP-ribose diphosphatase / 8-oxo-dGDP phosphatase / ADP-D-ribose pyrophosphorylase: nudt5 (110161767); ADP-ribose diphosphatase: nudt9 (110158239).
  alpha-D-Ribose 1-phosphate <=> D-Ribose 5-phosphate (R01057, EC 5.4.2.2, 5.4.2.7). Catalysed by phosphoglucomutase: 110173556, pgm1 (110160026); phosphoglucomutase / phosphopentomutase: pgm2 (110165337).
  P1,P4-Bis(5'-xanthosyl) tetraphosphate => XTP. P1,P4-Bis(5'-xanthosyl) tetraphosphate + H2O <=> XTP + Xanthosine 5'-phosphate (R02805, EC 3.6.1.17). Catalysed by bis(5'-nucleosidyl)-tetraphosphatase: nudt2.
  XTP => Xanthosine 5'-phosphate. XTP + H2O <=> Xanthosine 5'-phosphate + Diphosphate (R02720, EC 3.6.1.66). Catalysed by XTP/dITP diphosphohydrolase: itpa.
  dIDP <=> dITP. ATP + dIDP <=> ADP + dITP (R03530, EC 2.7.4.6). Catalysed by nucleoside-diphosphate kinase: 110175087, nme6, nme7, nme3, nme4, 110163204; adenylate/nucleoside-diphosphate kinase: ak9.
  dITP => 2'-Deoxyinosine 5'-phosphate. dITP + H2O <=> 2'-Deoxyinosine 5'-phosphate + Diphosphate (R03531, EC 3.6.1.66). Catalysed by XTP/dITP diphosphohydrolase: itpa.
  dIDP => 2'-Deoxyinosine 5'-phosphate. dIDP + H2O <=> 2'-Deoxyinosine 5'-phosphate + Orthophosphate (R10235, EC 3.6.1.64). Catalysed by U8 snoRNA-decapping enzyme: zgc:103759.
  Sulfate => Adenylyl sulfate. ATP + Sulfate <=> Diphosphate + Adenylyl sulfate (R00529, EC 2.7.7.4). Catalysed by 3'-phosphoadenosine 5'-phosphosulfate synthase: papss1 (110165318), 110156985.
  Adenylyl sulfate => 3'-Phosphoadenylyl sulfate. ATP + Adenylyl sulfate <=> ADP + 3'-Phosphoadenylyl sulfate (R00509, EC 2.7.1.25). Catalysed by 3'-phosphoadenosine 5'-phosphosulfate synthase: papss1, 110156985.

[Compounds on the reference map, across all species]
ATP; ADP; CO2; Ammonia; AMP; GDP; Glycine; DNA; GTP; RNA; Glyoxylate; 3'-Phosphoadenylyl sulfate; Adenosine 3',5'-bisphosphate; Sulfate; L-Glutamine; ITP; Urea; IDP; D-Ribose 5-phosphate; 5-Phospho-alpha-D-ribose 1-diphosphate; IMP; dATP; GMP; Adenine; Carbamoyl phosphate; dADP; Oxalate; Adenosine; Adenylyl sulfate; Guanine; Hypoxanthine; dGTP; HCO3-; Inosine; ADP-ribose; Deoxyguanosine; dAMP; dGDP; dGMP; Urate; Xanthine; Guanosine; Allantoate; Deoxyadenosine; 3',5'-Cyclic AMP; (S)-Ureidoglycolate; alpha-D-Ribose 1-phosphate; Xanthosine 5'-phosphate; XTP; Oxalureate; 3',5'-Cyclic GMP; Guanosine 3',5'-bis(diphosphate); P1,P4-Bis(5'-adenosyl)tetraphosphate; P1,P4-Bis(5'-guanosyl) tetraphosphate; dIDP; dITP; 3'-AMP; Oxamate; Xanthosine; (S)-Ureidoglycine; (R)(-)-Allantoin; (S)-Allantoin; 2',3'-Cyclic AMP; N-Formiminoglycine; 5-Phosphoribosylamine; Aminoimidazole ribotide; Adenosine tetraphosphate; Inosine 5'-tetraphosphate; N6-(1,2-Dicarboxyethyl)-AMP; 5'-Phosphoribosylglycinamide; 5-Amino-4-imidazolecarboxyamide; 5'-Phosphoribosyl-N-formylglycinamide; P1,P4-Bis(5'-xanthosyl) tetraphosphate; Guanosine 3'-diphosphate 5'-triphosphate; 2-(Formamido)-N1-(5'-phosphoribosyl)acetamidine; 1-(5'-Phosphoribosyl)-5-amino-4-imidazolecarboxamide; 1-(5'-Phosphoribosyl)-5-formamido-4-imidazolecarboxamide; 1-(5-Phospho-D-ribosyl)-5-amino-4-imidazolecarboxylate; 1-(5'-Phosphoribosyl)-5-amino-4-(N-succinocarboxamide)-imidazole; 5-Aminoimidazole; Deoxyinosine; Urate-3-ribonucleoside; 5-Ureido-4-imidazole carboxylate; 5-Amino-4-imidazole carboxylate; Acetyl adenylate; Guanosine 3'-phosphate; 2',3'-Cyclic GMP; Imidazolone; 2'-Deoxyinosine 5'-phosphate; P1,P3-Bis(5'-adenosyl) triphosphate; 5'-Benzoylphosphoadenosine; 5'-Butyrylphosphoinosine; 5-Hydroxyisourate; 5-Hydroxy-2-oxo-4-ureido-2,5-dihydro-1H-imidazole-5-carboxylate; 5-Carboxyamino-1-(5-phospho-D-ribosyl)imidazole; N6-Succino-2-amino-2'-deoxyadenylate; dZMP; dZDP; dZTP; 8-Hydroxyadenine; 2,8-Dihydroxyadenine

[Modules complete in this genome]
  De novo purine biosynthesis, PRPP + glutamine => IMP (M00048)
  Adenine ribonucleotide biosynthesis, IMP => ADP,ATP (M00049)
  Guanine ribonucleotide biosynthesis, IMP => GDP,GTP (M00050)
  Deoxyribonucleotide biosynthesis, ADP/GDP/CDP/UDP => dATP/dGTP/dCTP/dUTP (M00053)
  PRPP biosynthesis, ribose-5P => PRPP (M00005)
  Purine degradation, xanthine => urea (M00546)
  Guanine ribonucleotide degradation, GMP => Urate (M00959)
  Adenine ribonucleotide degradation, AMP => Urate (M00958)

[Related pathways]
  Pentose phosphate pathway; Arginine biosynthesis; Alanine, aspartate and glutamate metabolism; Glycine, serine and threonine metabolism; Histidine metabolism; Glyoxylate and dicarboxylate metabolism; Thiamine metabolism; Riboflavin metabolism; Folate biosynthesis
